Oxidative Phosphorylation in Paenibacillus polymyxa SC2
Subsystem of EMBL GEMs Paenibacillus polymyxa SC2, a genome-scale metabolic model of Paenibacillus polymyxa SC2. It holds 14 reactions and 25 genes.
The model file names no subsystems; reactions are grouped by the subsystem or pathway that their identifiers have in BiGG, VMH, KEGG or MetaCyc, so a group may be only a fragment of its pathway.

1. Glycerol-3-phosphate dehydrogenase (ubiquinone-8) (G3PD5)
   Glycerol 3-phosphate + Ubiquinone-8 => Dihydroxyacetone phosphate + Ubiquinol-8  (cytosol)
   Genes: WP_043886068.1

2. L-Lactate dehydrogenase (ubiquinone) (L_LACD2), EC 1.1.2.3
   L-Lactate + Ubiquinone-8 => Pyruvate + Ubiquinol-8  (cytosol)
   Genes: WP_013370980.1 and WP_013370981.1 and WP_013370982.1

3. Pyruvate oxidase (POX)
   H2O + Pyruvate + Ubiquinone-8 => Acetate + CO2 + Ubiquinol-8  (cytosol)
   Genes: WP_013370864.1

4. Nitrate reductase (Ubiquinol-8) (NO3R1)
   2 H+ [cytosol] + Nitrate [cytosol] + Ubiquinol-8 [cytosol] => H2O [cytosol] + Nitrite [cytosol] + Ubiquinone-8 [cytosol] + 2 H+ [extracellular space]
   Genes: WP_013372381.1 and WP_013372382.1 and WP_016324613.1 and WP_043886025.1

5. Nitrite Reductase (NADH) (NTRIR2x), EC 1.7.1.4
   5 H+ + 3 NADH + Nitrite => 2 H2O + 3 NAD+ + Ammonium  (cytosol)
   Genes: WP_013371902.1 and WP_014600038.1

6. Succinate dehyrdogenase (SUCD4)
   FADH2 + Ubiquinone-8 => FAD + Ubiquinol-8  (cytosol)
   Genes: WP_013372870.1 and WP_013372871.1 and WP_013372872.1

7. Thioredoxin reductase (NADPH) (TRDR), EC 1.8.1.9
   H+ + NADPH + Oxidized thioredoxin => NADP+ + Reduced thioredoxin  (cytosol)
   Genes: WP_013368806.1 or WP_013370029.1 or WP_013370776.1 or WP_013370837.1 or WP_013372809.1 or WP_013372889.1 or WP_013373092.1 or WP_013373129.1 or (WP_010347861.1 and WP_013368806.1) or (WP_013368806.1 and WP_013372917.1)

8. Dimethyl sulfoxide reductase (Demethylmenaquinol 8) (DMSOR2e)
   2-Demethylmenaquinol 8 [cytosol] + Dimethyl sulfoxide [extracellular space] => 2-Demethylmenaquinone 8 [cytosol] + Dimethyl sulfide [extracellular space] + H2O [extracellular space]

9. Glycerol-3-phosphate dehydrogenase (demethylmenaquinone-8) (G3PD7), EC 1.1.99.5
   2-Demethylmenaquinone 8 + Glycerol 3-phosphate => 2-Demethylmenaquinol 8 + Dihydroxyacetone phosphate  (cytosol)
   Genes: WP_043886068.1

10. Glycerol-3-phosphate dehydrogenase (menaquinone-8) (G3PD6)
   Glycerol 3-phosphate + Menaquinone 8 => Dihydroxyacetone phosphate + Menaquinol 8  (cytosol)
   Genes: WP_043886068.1

11. Nitrate reductase (Menaquinol-8) (NO3R2)
   2 H+ [cytosol] + Menaquinol 8 [cytosol] + Nitrate [cytosol] => H2O [cytosol] + Menaquinone 8 [cytosol] + Nitrite [cytosol] + 2 H+ [extracellular space]
   Genes: WP_013372381.1 and WP_013372382.1 and WP_016324613.1 and WP_043886025.1

12. L-Lactate dehydrogenase (menaquinone) (L_LACD3), EC 1.1.2.3
   L-Lactate + Menaquinone 8 => Menaquinol 8 + Pyruvate  (cytosol)
   Genes: WP_013370980.1 and WP_013370981.1 and WP_013370982.1

13. NADH dehydrogenase (menaquinone-8 & 0 protons) (NADH10)
   H+ + Menaquinone 8 + NADH => Menaquinol 8 + NAD+  (cytosol)
   Genes: WP_013373096.1

14. NADPH Quinone Reductase (Menaquinone-8) (NADPHQR3)
   H+ + Menaquinone 8 + NADPH => Menaquinol 8 + NADP+  (cytosol)
   Genes: WP_013373096.1